Organism: Mycolicibacterium chubuense NBB4. Proteins placed by automatic annotation (unreviewed entries).

Other members. Genes: pafA (Mycch_3075, I4BKL9)

Pathway: protein pupylation (protein modification) in Mycolicibacterium chubuense NBB4.
